Organism: Kribbella turkmenica. Proteins placed by automatic annotation (unreviewed entries).

Other members. Genes: E1218_10575 (A0A4R4XA49), E1218_22760 (A0A4V2YER1), E1218_22600 (A0A4V6PD33)

Pathway: mycobactin biosynthesis (siderophore biosynthesis) in Kribbella turkmenica.
